Protein lipoylation via endogenous pathway in Pseudomonas helleri

Class: Protein modification. Proteins placed by automatic annotation (unreviewed entries).

Sub-pathway: protein N(6)-(lipoyl)lysine from octanoyl-[acyl-carrier-protein]
Step 1 of 2: lipoyl(octanoyl) transferase (EC 2.3.1.181). Genes: lipB (GHO30_24145, A0A7X1YCY6)
  octanoyl-[ACP] + L-lysyl-[protein] = N(6)-octanoyl-L-lysyl-[protein] + holo-[ACP] + H(+) [RHEA:17665]
Step 2 of 2: lipoyl synthase (EC 2.8.1.8). Genes: lipA (GHO30_24150, A0A0J6JAZ9)
  [[Fe-S] cluster scaffold protein carrying a second [4Fe-4S](2+) cluster] + N(6)-octanoyl-L-lysyl-[protein] + 2 oxidized [2Fe-2S]-[ferredoxin] + 2 S-adenosyl-L-methionine + 4 H(+) = [[Fe-S] cluster scaffold protein] + N(6)-[(R)-dihydrolipoyl]-L-lysyl-[protein] + 4 Fe(3+) + 2 hydrogen sulfide + 2 5'-deoxyadenosine + 2 L-methionine + 2 reduced [2Fe-2S]-[ferredoxin] [RHEA:16585]
